A KEGG organism pathway
Organism: Coprobacter fastidiosus (Prokaryotes > Bacteria > Bacteroidota > Coprobacter)
Derived from the reference map by orthology, which does not show that the pathway is active here.

## Genes
Cfast33896_07460: RNA polymerase sigma factor RpoD/SigA [K03086]
rpoN (Cfast33896_16150): RNA polymerase factor sigma-54 [K03092]

Name of this pathway: Flagellar assembly - Coprobacter fastidiosus
KEGG pathway cfas02040
Class: Cellular Processes > Cell motility
